CTP biosynthesis via de novo pathway in Hyphomonas johnsonii MHS-2

Class: Pyrimidine metabolism. Proteins placed by automatic annotation (unreviewed entries).

Sub-pathway: UDP from UMP (UMPK route)
Step 1 of 1: UMP kinase (EC 2.7.4.22). Genes: pyrH (HJO_03320, A0A059FUU1)
  UMP + ATP = UDP + ADP [RHEA:24400]

Sub-pathway: CTP from UDP
Step 2 of 2: CTP synthase (glutamine hydrolyzing) (EC 6.3.4.2). Genes: pyrG (HJO_03440, A0A059FV47)
  UTP + L-glutamine + ATP + H2O = CTP + L-glutamate + ADP + phosphate + 2 H(+) [RHEA:26426]
  L-glutamine + H2O = L-glutamate + NH4(+) [RHEA:15889]
  UTP + NH4(+) + ATP = CTP + ADP + phosphate + 2 H(+) [RHEA:16597]
